Lipoprotein biosynthesis (diacylglyceryl transfer) in Grimontia indica

Class: Protein modification. Proteins placed by automatic annotation (unreviewed entries).

Member: phosphatidylglycerol--prolipoprotein diacylglyceryl transferase (EC 2.5.1.145). Genes: lgt (D515_02799, R1ISY5)
  L-cysteinyl-[prolipoprotein] + a 1,2-diacyl-sn-glycero-3-phospho-(1'-sn-glycerol) = an S-1,2-diacyl-sn-glyceryl-L-cysteinyl-[prolipoprotein] + sn-glycerol 1-phosphate + H(+) [RHEA:56712]
